Organism: Zoysia japonica

Inferred computationally, by protein orthology, from the curated rice pathway; names of forms and residue numbers follow that pathway's proteins.

Steps (the source gives no order):

Reaction 1: D-ononitol+galactinol->D-galactosylononitol+myo-inositol
D-ononitol + galactinol => D-galactosylononitol + myo-inositol
Compartment: cytosol
Where:
  galactinol = alpha-D-galactosyl-(1->3)-1D-myo-inositol

Reaction 2: D-pinitol+galactinol->galactopinitol A+myo-inositol
D-pinitol + galactinol => galactopinitol A + myo-inositol
Compartment: cytosol
Enzyme or catalyst: galactosyltransferase family, hexosyltransferase activity (EC 2.4.1)
Where:
  galactosyltransferase family = any of Zjn_sc00004.1.g02310.1.am.mkhc, Homologues of galactosyltransferase (LOC_OS02G35870.1), Homologues of galactosyltransferase family protein (LOC_OS12G41956.1)
  Homologues of galactosyltransferase (LOC_OS02G35870.1) = any of Zjn_sc00018.1.g03890.1.am.mkhc, Zjn_sc00017.1.g02700.1.am.mkhc, Zjn_sc00020.1.g00540.1.sm.mkhc, Zjn_sc00019.1.g00220.1.sm.mkhc
  Homologues of galactosyltransferase family protein (LOC_OS12G41956.1) = any of Zjn_sc00105.1.g01190.1.sm.mkhc, Zjn_sc00051.1.g00560.1.am.mkhc, Zjn_sc00014.1.g07630.1.am.mkhc, Zjn_sc00030.1.g01620.1.sm.mkhc, Zjn_sc00030.1.g01630.1.sm.mkhc, Zjn_sc00088.1.g01330.1.sm.mkhc, Zjn_sc00014.1.g07620.1.sm.mkhc

Members (12): Zjn_sc00004.1.g02310.1.am.mkhc, Zjn_sc00014.1.g07620.1.sm.mkhc, Zjn_sc00014.1.g07630.1.am.mkhc, Zjn_sc00017.1.g02700.1.am.mkhc, Zjn_sc00018.1.g03890.1.am.mkhc, Zjn_sc00019.1.g00220.1.sm.mkhc, Zjn_sc00020.1.g00540.1.sm.mkhc, Zjn_sc00030.1.g01620.1.sm.mkhc, Zjn_sc00030.1.g01630.1.sm.mkhc, Zjn_sc00051.1.g00560.1.am.mkhc, Zjn_sc00088.1.g01330.1.sm.mkhc, Zjn_sc00105.1.g01190.1.sm.mkhc

Pathway: Galactosylcyclitol biosynthesis
Plant Reactome R-ZJA-1119341; GO: carbohydrate derivative biosynthetic process (GO:1901137)

Parent pathway: Secondary metabolism